RNA > transcription;RNA
Chlamydomonas reinhardtii, MapMan bin assignment (MapMan 3, JGI v5.5)

Parent bin: RNA
Child terms with annotated genes: RNA > transcription;RNA > processing (2)

RNA > transcription;RNA > processing (2):
- CHLRE_03g157300v5 (uncharacterized protein)
- CHLRE_06g270900v5 (uncharacterized protein)
